EMBL GEMs Petrotoga mobilis SJ95: Purine and Pyrimidine Biosynthesis
Organism: Petrotoga mobilis SJ95
19 reactions and 22 genes.
The model file names no subsystems; reactions are grouped by the subsystem or pathway that their identifiers have in BiGG, VMH, KEGG or MetaCyc, so a group may be only a fragment of its pathway.

1. Adenylosuccinate synthase, EC 6.3.4.4
   L-Aspartate + GTP + IMP => N6-(1,2-Dicarboxyethyl)-AMP + GDP + 2 H+ + Phosphate  (cytosol)
   Genes: WP_012209168.1

2. Adenylsuccinate lyase, EC 4.3.2.2
   N6-(1,2-Dicarboxyethyl)-AMP <=> AMP + Fumarate  (cytosol)
   Genes: WP_041534192.1

3. Adenylosuccinate lyase, EC 4.3.2.2
   (S)-2-[5-Amino-1-(5-phospho-D-ribosyl)imidazole-4-carboxamido]succinate <=> 5-Amino-1-(5-Phospho-D-ribosyl)imidazole-4-carboxamide + Fumarate  (cytosol)
   Genes: WP_041534192.1

4. Phosphoribosylaminoimidazolecarboxamide formyltransferase, EC 2.1.2.3
   10-Formyltetrahydrofolate + 5-Amino-1-(5-Phospho-D-ribosyl)imidazole-4-carboxamide <=> 5-Formamido-1-(5-phospho-D-ribosyl)imidazole-4-carboxamide + 5,6,7,8-Tetrahydrofolate  (cytosol)
   Genes: WP_012209451.1 or WP_012209564.1

5. IMP cyclohydrolase, EC 3.5.4.10
   H2O + IMP <=> 5-Formamido-1-(5-phospho-D-ribosyl)imidazole-4-carboxamide  (cytosol)
   Genes: WP_012209564.1

6. Phosphoribosylglycinamide formyltransferase, EC 2.1.2.2
   10-Formyltetrahydrofolate + N1-(5-Phospho-D-ribosyl)glycinamide <=> N2-Formyl-N1-(5-phospho-D-ribosyl)glycinamide + H+ + 5,6,7,8-Tetrahydrofolate  (cytosol)
   Genes: WP_012209565.1

7. Phosphoribosylformylglycinamidine synthase, EC 6.3.5.3
   ATP + N2-Formyl-N1-(5-phospho-D-ribosyl)glycinamide + L-Glutamine + H2O => ADP + 2-(Formamido)-N1-(5-phospho-D-ribosyl)acetamidine + L-Glutamate + H+ + Phosphate  (cytosol)
   Genes: WP_012209742.1

8. Phosphoribosylaminoimidazole synthase, EC 6.3.3.1
   ATP + 2-(Formamido)-N1-(5-phospho-D-ribosyl)acetamidine => ADP + 5-amino-1-(5-phospho-D-ribosyl)imidazole + 2 H+ + Phosphate  (cytosol)
   Genes: WP_012209566.1

9. Aspartate carbamoyltransferase, EC 2.1.3.2
   L-Aspartate + Carbamoyl phosphate => N-Carbamoyl-L-aspartate + H+ + Phosphate  (cytosol)
   Genes: WP_012208802.1

10. Dihydroorotase, EC 3.5.2.3
   (S)-Dihydroorotate + H2O <=> N-Carbamoyl-L-aspartate + H+  (cytosol)
   Genes: WP_012208789.1 or WP_041534037.1

11. CTP synthase (glutamine), EC 6.3.4.2
   ATP + L-Glutamine + H2O + UTP => ADP + CTP + L-Glutamate + 2 H+ + Phosphate  (cytosol)
   Genes: WP_012208837.1

12. Dihydroorotic acid (menaquinone-8)
   (S)-Dihydroorotate + Menaquinone 8 => Menaquinol 8 + Orotate  (cytosol)
   Genes: WP_012208491.1 and WP_012208492.1

13. Orotate phosphoribosyltransferase, EC 2.4.2.10
   Orotidine 5'-phosphate + Diphosphate <=> Orotate + 5-Phospho-alpha-D-ribose 1-diphosphate  (cytosol)
   Genes: WP_012207888.1

14. Glutamine phosphoribosyldiphosphate amidotransferase, EC 2.4.2.14
   L-Glutamine + H2O + 5-Phospho-alpha-D-ribose 1-diphosphate => L-Glutamate + Diphosphate + 5-Phospho-beta-D-ribosylamine  (cytosol)
   Genes: WP_012209743.1 or WP_049755314.1

15. Phosphoribosylglycinamide synthase, EC 6.3.4.13
   ATP + Glycine + 5-Phospho-beta-D-ribosylamine <=> ADP + N1-(5-Phospho-D-ribosyl)glycinamide + H+ + Phosphate  (cytosol)
   Genes: WP_012209562.1

16. IMP dehydrogenase, EC 1.1.1.205
   H2O + IMP + NAD+ => H+ + NADH + Xanthosine 5'-phosphate  (cytosol)
   Genes: WP_012208944.1 or WP_012209688.1

17. GMP synthase, EC 6.3.5.2
   ATP + L-Glutamine + H2O + Xanthosine 5'-phosphate => AMP + L-Glutamate + GMP + 2 H+ + Diphosphate  (cytosol)
   Genes: WP_012207902.1

18. Orotidine-5'-phosphate decarboxylase, EC 4.1.1.23
   H+ + Orotidine 5'-phosphate => CO2 + UMP  (cytosol)
   Genes: WP_012208493.1

19. Phosphoribosylaminoimidazolesuccinocarboxamide synthase, EC 6.3.2.6
   5-amino-1-(5-phospho-D-ribosyl)imidazole-4-carboxylate + L-Aspartate + ATP => (S)-2-[5-Amino-1-(5-phospho-D-ribosyl)imidazole-4-carboxamido]succinate + ADP + H+ + Phosphate  (cytosol)
   Genes: WP_012209739.1